A KEGG organism pathway
Organism: Delphinapterus leucas (beluga whale) (Eukaryotes > Animals > Mammals > Artiodactyla)
Derived from the reference map by orthology, which does not show that the pathway is active here.

Interactions and regulation (reference wiring, genes placed by orthology)
  Key: -> activation, -| inhibition, => induced expression, =| repressed expression, --- binding, -+- dissociation, ..> indirect effect, -/- lost interaction, ... state change.
  TLR4 -> TICAM1 (indirect effect)
  TICAM1 => IFNB1; CCL5; 111185731 [CCL2] (indirect effect)
  IFNG -> IFNGR1/IFNGR2
  IFNGR1/IFNGR2 -> NOS2 (indirect effect)
  TNF -> TNFRSF1A
  TNFRSF1A -> NOS2 (indirect effect)
  the complex of TLR6 + TLR2 -> MYD88
  MYD88 -> IRAK1/IRAK4
  MYD88 -> NOS2 (indirect effect)
  IRAK1/IRAK4 -> TRAF6
  TRAF6 -> MAP2K4; IKBKG/CHUK/IKBKB (indirect effect)
  TRAF6 -> MAPK1/MAPK3; MAPK14 group (MAPK14, MAPK13, MAPK12, MAPK11) (phosphorylation, indirect effect)
  MAP2K4 -> MAPK10/MAPK9/MAPK8 (phosphorylation)
  MAPK10/MAPK9/MAPK8 -> FOS/JUN (phosphorylation)
  FOS/JUN => IFNB1; CCL5; 111185731 [CCL2]; TNF; IL12A/IL12B; IL6; CXCL8; 111163731 [CCL3]/111163733 [CCL3]
  MAPK14 group -> FOS/JUN
  MAPK14 group -> PPP2R1B group (PPP2R1B, PPP2R1A, PPP2R2D, PPP2R2C, PPP2R2B, PPP2R2A, PPP2CB, PPP2CA) (indirect effect)
  PPP2R1B group -| IRAK1/IRAK4 (dephosphorylation)
  MAPK1/MAPK3 -> FOS/JUN
  IKBKG/CHUK/IKBKB phosphorylates NFKBIA
  NFKBIA -+- NFKB1/RELA
  NFKB1/RELA -> PPP2R1B group
  NFKB1/RELA => IL1B
  TWF2 -> MYD88
  CALR/111175474 [CALR] -| C1QA/C1QB/C1QC
  IL10 -| NOS2 (indirect effect)
  TGFB1/TGFB2/TGFB3 -| NOS2 (indirect effect)
  ACE -| KNG1
  KNG1 -> BDKRB2
  BDKRB2 -> GNAQ group (GNAQ, GNA11, GNA14, GNA15)
  GNAQ group -> PLCB4 group (PLCB4, PLCB1, PLCB2, PLCB3) (indirect effect)
  GNAI1 group (GNAI1, GNAI2, GNAI3, GNAO1) -> PLCB4 group (indirect effect)
  GNAS/GNAL/111186746 [GNAS] -> ADCY1 (indirect effect)
  PIK3R2 group (PIK3R2, PIK3R3, PIK3R1, PIK3CA, PIK3CB, PIK3CD) -> AKT1/AKT3/AKT2 via Phosphatidylinositol-3,4,5-trisphosphate
  FASLG -> FAS
  FAS -> FADD
  FADD -> CASP8
  FADD --- CFLAR
  CFLAR -| CASP8
  TNFRSF1A -> FADD (indirect effect)
  the complex of TGFBR1 + TGFBR2 -> SMAD2 (phosphorylation)
  SMAD2 => SERPINE1
  FAS -> CASP8 (indirect effect)
  CASP8 -> NFKBIA (indirect effect)
  NFKB1/RELA => IL2
  the complex of 111171298 [TRAV] + CD3D group (CD3D, CD3E, CD3G, CD247) -> CASP8 (indirect effect)

Genes
  PIK3CA (111173839): phosphatidylinositol 4,5-bisphosphate 3-kinase catalytic subunit alpha isoform [K00922; EC 2.7.1.153]
  PIK3CB (111179235): phosphatidylinositol 4,5-bisphosphate 3-kinase catalytic subunit beta isoform isoform X1 [K00922; EC 2.7.1.153]
  PIK3CD (111187262): phosphatidylinositol 4,5-bisphosphate 3-kinase catalytic subunit delta isoform [K00922; EC 2.7.1.153]
  ACE (111182603): angiotensin-converting enzyme isoform X1 [K01283; EC 3.4.15.1]
  FADD (111183629): FAS-associated death domain protein [K02373]
  NFKB1 (111179110): nuclear factor NF-kappa-B p105 subunit isoform X1 [K02580]
  PIK3R2 (111166652): phosphatidylinositol 3-kinase regulatory subunit beta [K02649]
  PIK3R3 (111175760): phosphatidylinositol 3-kinase regulatory subunit gamma isoform X1 [K02649]
  PIK3R1 (111185984): phosphatidylinositol 3-kinase regulatory subunit alpha isoform X1 [K02649]
  TNF (111170657): tumor necrosis factor [K03156]
  TNFRSF1A (111176656): tumor necrosis factor receptor superfamily member 1A [K03158]
  TRAF6 (111179772): TNF receptor-associated factor 6 isoform X1 [K03175; EC 2.3.2.27]
  PPP2R1B (111168062): serine/threonine-protein phosphatase 2A 65 kDa regulatory subunit A beta isoform [K03456]
  PPP2R1A (111181079): serine/threonine-protein phosphatase 2A 65 kDa regulatory subunit A alpha isoform isoform X1 [K03456]
  KNG1 (111172863): kininogen-1 isoform X1 [K03898]
  BDKRB2 (111176108): B2 bradykinin receptor [K03916]
  SERPINE1 (111182313): plasminogen activator inhibitor 1 [K03982]
  C1QA (111163328): complement C1q subcomponent subunit A [K03986]
  C1QB (111163327): complement C1q subcomponent subunit B [K03987]
  C1QC (111163329): complement C1q subcomponent subunit C [K03988]
  C3 (111166019): complement C3 isoform X1 [K03990]
  PPP2R2D (111172180): serine/threonine-protein phosphatase 2A 55 kDa regulatory subunit B delta isoform isoform X1 [K04354]
  PPP2R2C (111179116): protein phosphatase 2, regulatory subunit B, gamma isoform X1 [K04354]
  PPP2R2B (111183056): serine/threonine-protein phosphatase 2A 55 kDa regulatory subunit B beta isoform isoform X1 [K04354]
  PPP2R2A (111185417): serine/threonine-protein phosphatase 2A 55 kDa regulatory subunit B alpha isoform isoform X1 [K04354]
  MAPK1 (111163022): mitogen-activated protein kinase 1 isoform X1 [K04371; EC 2.7.11.24]
  MAPK3 (111182181): mitogen-activated protein kinase 3 [K04371; EC 2.7.11.24]
  FOS (111176238): proto-oncogene c-Fos [K04379]
  PPP2CB (111173481): serine/threonine-protein phosphatase 2A catalytic subunit beta isoform [K04382; EC 3.1.3.16]
  PPP2CA (111182447): serine/threonine-protein phosphatase 2A catalytic subunit alpha isoform [K04382; EC 3.1.3.16]
  TGFBR2 (111164342): TGF-beta receptor type-2 [K04388; EC 2.7.11.30]
  FASLG (111170265): tumor necrosis factor ligand superfamily member 6 [K04389]
  FAS (111172519): tumor necrosis factor receptor superfamily member 6 isoform X1 [K04390]
  CASP8 (111171726): caspase-8 [K04398; EC 3.4.22.61]
  MAP2K4 (111186018): dual specificity mitogen-activated protein kinase kinase 4 isoform X1 [K04430; EC 2.7.12.2]
  MAPK10 (111168108): mitogen-activated protein kinase 10 isoform X1 [K04440; EC 2.7.11.24]
  MAPK9 (111169265): mitogen-activated protein kinase 9 isoform X1 [K04440; EC 2.7.11.24]
  MAPK8 (111169895): mitogen-activated protein kinase 8 isoform X1 [K04440; EC 2.7.11.24]
  MAPK14 (111178736): mitogen-activated protein kinase 14 isoform X1 [K04441; EC 2.7.11.24]
  MAPK13 (111178738): mitogen-activated protein kinase 13 isoform X2 [K04441; EC 2.7.11.24]
  MAPK12 (111186361): mitogen-activated protein kinase 12 isoform X1 [K04441; EC 2.7.11.24]
  MAPK11 (111186364): mitogen-activated protein kinase 11 isoform X1 [K04441; EC 2.7.11.24]
  JUN (111175871): transcription factor AP-1 [K04448]
  AKT1 (111176008): RAC-alpha serine/threonine-protein kinase isoform X1 [K04456; EC 2.7.11.1]
  AKT3 (111177559): RAC-gamma serine/threonine-protein kinase [K04456; EC 2.7.11.1]
  AKT2 (111180855): RAC-beta serine/threonine-protein kinase [K04456; EC 2.7.11.1]
  CHUK (111172396): inhibitor of nuclear factor kappa-B kinase subunit alpha isoform X1 [K04467; EC 2.7.11.10]
  SMAD2 (111180276): mothers against decapentaplegic homolog 2 [K04500]
  IL1B (111187492): interleukin-1 beta [K04519]
  GNAO1 (111165310): guanine nucleotide-binding protein G(o) subunit alpha isoform X1 [K04534]
  GNAI1 (111164599): guanine nucleotide-binding protein G(i) subunit alpha-1 [K04630]
  GNAI2 (111174368): guanine nucleotide-binding protein G(i) subunit alpha-2 [K04630]
  GNAI3 (111180070): guanine nucleotide-binding protein G(i) subunit alpha [K04630]
  GNAS (111186741): guanine nucleotide-binding protein G(s) subunit alpha isoforms XLas isoform X1 [K04632]
  111186746: neuroendocrine secretory protein 55 [K04632]
  GNAL (111162870): guanine nucleotide-binding protein G(olf) subunit alpha isoform X1 [K04633]
  GNAQ (111174571): guanine nucleotide-binding protein G(q) subunit alpha [K04634]
  GNA11 (111166066): guanine nucleotide-binding protein subunit alpha-11 [K04635]
  GNA14 (111174572): guanine nucleotide-binding protein subunit alpha-14 [K04636]
  GNA15 (111166107): guanine nucleotide-binding protein subunit alpha-15 isoform X1 [K04637]
  TGFBR1 (111188083): TGF-beta receptor type-1 isoform X1 [K04674; EC 2.7.11.30]
  IFNG (111173770): interferon gamma [K04687]
  CFLAR (111171724): CASP8 and FADD-like apoptosis regulator isoform X1 [K04724]
  MYD88 (111164350): myeloid differentiation primary response protein MyD88 isoform X1 [K04729]
  IRAK1 (111170605): interleukin-1 receptor-associated kinase 1 [K04730; EC 2.7.11.1]
  IRAK4 (111174096): interleukin-1 receptor-associated kinase 4 isoform X1 [K04733; EC 2.7.11.1]
  NFKBIA (111173225): NF-kappa-B inhibitor alpha [K04734]
  RELA (111183745): transcription factor p65 isoform X1 [K04735]
  IFNGR1 (111166198): interferon gamma receptor 1 [K05132]
  IFNGR2 (111163885): interferon gamma receptor 2 [K05133]
  IL6 (111181978): interleukin-6 [K05405]
  IL12A (111174517): interleukin-12 subunit alpha [K05406]
  111163731: C-C motif chemokine 3-like [K05408]
  111163733: C-C motif chemokine 3-like [K05408]
  IFNB1 (111174560): interferon beta [K05415]
  IL12B (111170635): interleukin-12 subunit beta [K05425]
  IL2 (111186150): interleukin-2 [K05429]
  IL10 (111184748): interleukin-10 [K05443]
  TICAM1 (111165914): TIR domain-containing adapter molecule 1 [K05842]
  PLCB4 (111165617): 1-phosphatidylinositol 4,5-bisphosphate phosphodiesterase beta-4 isoform X1 [K05858; EC 3.1.4.11]
  PLCB1 (111165653): 1-phosphatidylinositol 4,5-bisphosphate phosphodiesterase beta-1 isoform X1 [K05858; EC 3.1.4.11]
  PLCB2 (111181753): 1-phosphatidylinositol 4,5-bisphosphate phosphodiesterase beta-2 isoform X1 [K05858; EC 3.1.4.11]
  PLCB3 (111183812): 1-phosphatidylinositol 4,5-bisphosphate phosphodiesterase beta-3 [K05858; EC 3.1.4.11]
  CD3D (111166923): T-cell surface glycoprotein CD3 delta chain [K06450]
  CD3E (111166898): T-cell surface glycoprotein CD3 epsilon chain [K06451]
  CD3G (111166936): T-cell surface glycoprotein CD3 gamma chain [K06452]
  CD247 (111167315): T-cell surface glycoprotein CD3 zeta chain isoform X1 [K06453]
  IKBKB (111173552): inhibitor of nuclear factor kappa-B kinase subunit beta isoform X1 [K07209; EC 2.7.11.10]
  IKBKG (111170969): NF-kappa-B essential modulator isoform X1 [K07210]
  ADCY1 (111184534): adenylate cyclase type 1 [K08041; EC 4.6.1.1]
  CALR (111166685): calreticulin [K08057]
  111175474: calreticulin [K08057]
  CXCL8 (111187634): interleukin-8 isoform X1 [K10030]
  TLR2 (111187714): toll-like receptor 2 [K10159]
  TLR4 (111177277): toll-like receptor 4 isoform X1 [K10160]
  TWF2 (111174320): LOW QUALITY PROTEIN: toll-like receptor 9 [K10161]
  TLR6 (111170623): toll-like receptor 6 [K10169]
  111171298: T cell receptor alpha chain V region [K10784]
  CCL5 (111163675): C-C motif chemokine 5 [K12499]
  NOS2 (111185989): nitric oxide synthase, inducible [K13241; EC 1.14.13.39]
  TGFB1 (111180824): transforming growth factor beta-1 proprotein isoform X1 [K13375]
  TGFB2 (111177477): transforming growth factor beta-2 proprotein isoform X1 [K13376]
  TGFB3 (111176232): transforming growth factor beta-3 proprotein [K13377]
  111185731: C-C motif chemokine 2 [K14624]

The pathway described above: Chagas disease - Delphinapterus leucas (beluga whale)
KEGG pathway dle05142
Class: Human Diseases > Infectious disease: parasitic
